Organism: Amphibalanus amphitrite. Proteins placed by automatic annotation (unreviewed entries).

Member: protein xylosyltransferase (EC 2.4.2.26). Genes: oxt_0 (FJT64_012551, A0A6A4VFI2), XYLT1_1 (FJT64_012544, A0A6A4VI47), oxt_3 (FJT64_027965, A0A6A4W1W7), oxt_1 (FJT64_025262, A0A6A4WL99)
  L-seryl-[protein] + UDP-alpha-D-xylose = 3-O-(beta-D-xylosyl)-L-seryl-[protein] + UDP + H(+) [RHEA:50192]

Pathway: chondroitin sulfate biosynthesis (glycan metabolism) in Amphibalanus amphitrite.
